IMP biosynthesis via de novo pathway in Hymenobacter perfusus

Class: Purine metabolism. Proteins placed by automatic annotation (unreviewed entries).

Sub-pathway: IMP from 5-formamido-1-(5-phospho-D-ribosyl)imidazole-4-carboxamide
Step 1 of 1: IMP cyclohydrolase (EC 3.5.4.10); phosphoribosylaminoimidazolecarboxamide formyltransferase (EC 2.1.2.3). Genes: purH (EI293_19015, A0A428K0Z3)
  IMP + H2O = 5-formamido-1-(5-phospho-D-ribosyl)imidazole-4-carboxamide [RHEA:18445]
  (6R)-10-formyltetrahydrofolate + 5-amino-1-(5-phospho-beta-D-ribosyl)imidazole-4-carboxamide = 5-formamido-1-(5-phospho-D-ribosyl)imidazole-4-carboxamide + (6S)-5,6,7,8-tetrahydrofolate [RHEA:22192]

Sub-pathway: N(1)-(5-phospho-D-ribosyl)glycinamide from 5-phospho-alpha-D-ribose 1-diphosphate
Step 1 of 2: amidophosphoribosyltransferase (EC 2.4.2.14). Genes: purF (EI293_03655, A0A3R9MQT2)
  5-phospho-beta-D-ribosylamine + L-glutamate + diphosphate = 5-phospho-alpha-D-ribose 1-diphosphate + L-glutamine + H2O [RHEA:14905]
Step 2 of 2: phosphoribosylamine--glycine ligase (EC 6.3.4.13). Genes: purD (EI293_03665, A0A428KII8)
  5-phospho-beta-D-ribosylamine + glycine + ATP = N(1)-(5-phospho-beta-D-ribosyl)glycinamide + ADP + phosphate + H(+) [RHEA:17453]

Sub-pathway: N(2)-formyl-N(1)-(5-phospho-D-ribosyl)glycinamide from N(1)-(5-phospho-D-ribosyl)glycinamide (10-formyl THF route)
Step 1 of 1: phosphoribosylglycinamide formyltransferase 1 (EC 2.1.2.2). Genes: purN (EI293_03660, A0A3R9NYF7)
  N(1)-(5-phospho-beta-D-ribosyl)glycinamide + (6R)-10-formyltetrahydrofolate = N(2)-formyl-N(1)-(5-phospho-beta-D-ribosyl)glycinamide + (6S)-5,6,7,8-tetrahydrofolate + H(+) [RHEA:15053]

Sub-pathway: 5-amino-1-(5-phospho-D-ribosyl)imidazole from N(2)-formyl-N(1)-(5-phospho-D-ribosyl)glycinamide
Step 1 of 2: phosphoribosylformylglycinamidine synthase (EC 6.3.5.3). Genes: purL (EI293_03685, A0A428KIQ8)
  N(2)-formyl-N(1)-(5-phospho-beta-D-ribosyl)glycinamide + L-glutamine + ATP + H2O = 2-formamido-N(1)-(5-O-phospho-beta-D-ribosyl)acetamidine + L-glutamate + ADP + phosphate + H(+) [RHEA:17129]
Step 2 of 2: phosphoribosylformylglycinamidine cyclo-ligase (EC 6.3.3.1). Genes: EI293_03650 (A0A3R9NFY8)
  2-formamido-N(1)-(5-O-phospho-beta-D-ribosyl)acetamidine + ATP = 5-amino-1-(5-phospho-beta-D-ribosyl)imidazole + ADP + phosphate + H(+) [RHEA:23032]

Sub-pathway: 5-amino-1-(5-phospho-D-ribosyl)imidazole-4-carboxylate from 5-amino-1-(5-phospho-D-ribosyl)imidazole (N5-CAIR route)
Step 1 of 2: 5-(carboxyamino)imidazole ribonucleotide synthase (EC 6.3.4.18). Genes: purK (EI293_19810, A0A3R9MG30)
  5-amino-1-(5-phospho-beta-D-ribosyl)imidazole + hydrogencarbonate + ATP = 5-carboxyamino-1-(5-phospho-D-ribosyl)imidazole + ADP + phosphate + 2 H(+) [RHEA:19317]
Step 2 of 2: 5-(carboxyamino)imidazole ribonucleotide mutase (EC 5.4.99.18). Genes: purE (EI293_15545, A0A3R9MC54), purE (EI293_19805, A0A428JZ71)
  5-carboxyamino-1-(5-phospho-D-ribosyl)imidazole + H(+) = 5-amino-1-(5-phospho-D-ribosyl)imidazole-4-carboxylate [RHEA:13193]

Sub-pathway: 5-amino-1-(5-phospho-D-ribosyl)imidazole-4-carboxamide from 5-amino-1-(5-phospho-D-ribosyl)imidazole-4-carboxylate
Step 1 of 2: phosphoribosylaminoimidazolesuccinocarboxamide synthase (EC 6.3.2.6). Genes: purC (EI293_03675, A0A3R9MI04)
  5-amino-1-(5-phospho-D-ribosyl)imidazole-4-carboxylate + L-aspartate + ATP = (2S)-2-[5-amino-1-(5-phospho-beta-D-ribosyl)imidazole-4-carboxamido]succinate + ADP + phosphate + 2 H(+) [RHEA:22628]
Step 2 of 2: adenylosuccinate lyase (EC 4.3.2.2). Genes: EI293_06175 (A0A3R9MMS0)
  N(6)-(1,2-dicarboxyethyl)-AMP = fumarate + AMP [RHEA:16853]
  (2S)-2-[5-amino-1-(5-phospho-beta-D-ribosyl)imidazole-4-carboxamido]succinate = 5-amino-1-(5-phospho-beta-D-ribosyl)imidazole-4-carboxamide + fumarate [RHEA:23920]

Sub-pathway: formate from 10-formyl-5,6,7,8-tetrahydrofolate
Step 1 of 1: formyltetrahydrofolate deformylase (EC 3.5.1.10). Genes: purU (EI293_10240, A0A428KAM6)
  (6R)-10-formyltetrahydrofolate + H2O = (6S)-5,6,7,8-tetrahydrofolate + formate + H(+) [RHEA:19833]
